One subsystem of EMBL GEMs Lactobacillus manihotivorans DSM 13343 JCM 12514, a genome-scale metabolic model of Lactobacillus manihotivorans DSM 13343 JCM 12514: 20 reactions and 15 genes.
The model file names no subsystems; reactions are grouped by the subsystem or pathway that their identifiers have in BiGG, VMH, KEGG or MetaCyc, so a group may be only a fragment of its pathway.

1. Acetylornithine deacetylase, EC 3.5.1.16
   N2-Acetyl-L-ornithine + H2O => Acetate + Ornithine  (cytosol)

2. Ornithine carbamoyltransferase, EC 2.1.3.3
   Carbamoyl phosphate + Ornithine <=> L-Citrulline + H+ + Phosphate  (cytosol)
   Genes: WP_056965000.1

3. Argininosuccinate synthase, EC 6.3.4.5
   L-Aspartate + ATP + L-Citrulline => AMP + N(omega)-(L-Arginino)succinate + H+ + Diphosphate  (cytosol)
   Genes: WP_054716801.1

4. Argininosuccinate lyase, EC 4.3.2.1
   N(omega)-(L-Arginino)succinate <=> L-Arginine + Fumarate  (cytosol)
   Genes: WP_056965033.1

5. Ornithine transaminase, EC 2.6.1.13
   2-Oxoglutarate + Ornithine => L-Glutamate + L-Glutamate 5-semialdehyde  (cytosol)
   Genes: WP_056963544.1

6. L-glutamate 5-semialdehyde dehydratase (spontaneous)
   L-Glutamate 5-semialdehyde => 1-Pyrroline-5-carboxylate + H+ + H2O  (cytosol)
   Genes: none (spontaneous)

7. Pyrroline-5-carboxylate reductase, EC 1.5.1.2
   1-Pyrroline-5-carboxylate + 2 H+ + NADPH => NADP+ + L-Proline  (cytosol)
   Genes: WP_056965074.1

8. Pyrroline-5-carboxylate reductase(nadh), EC 1.5.99.8
   1-Pyrroline-5-carboxylate + 2 H+ + NADH => NAD+ + L-Proline  (cytosol)
   Genes: WP_056965074.1

9. N-acetylglutamate synthase, EC 2.3.1.1
   Acetyl-CoA + L-Glutamate => N-Acetyl-L-glutamate + CoA + H+  (cytosol)
   Genes: WP_054715332.1

10. Acetylglutamate kinase, EC 2.7.2.8
   N-Acetyl-L-glutamate + ATP => N-Acetyl-L-glutamyl 5-phosphate + ADP  (cytosol)
   Genes: WP_056964996.1

11. N-acetyl-g-glutamyl-phosphate reductase, EC 1.2.1.38
   N-Acetyl-L-glutamate 5-semialdehyde + NADP+ + Phosphate <=> N-Acetyl-L-glutamyl 5-phosphate + H+ + NADPH  (cytosol)
   Genes: WP_054715329.1

12. Acetylornithine transaminase, EC 2.6.1.11
   N2-Acetyl-L-ornithine + 2-Oxoglutarate <=> N-Acetyl-L-glutamate 5-semialdehyde + L-Glutamate  (cytosol)
   Genes: WP_056964998.1

13. Glutamate 5-kinase, EC 2.7.2.11
   ATP + L-Glutamate => ADP + L-Glutamate 5-phosphate  (cytosol)
   Genes: WP_054716586.1

14. Glutamate-5-semialdehyde dehydrogenase, EC 1.2.1.41
   L-Glutamate 5-phosphate + H+ + NADPH => L-Glutamate 5-semialdehyde + NADP+ + Phosphate  (cytosol)
   Genes: WP_056963814.1

15. Carbamoyl-phosphate synthase (glutamine-hydrolysing), EC 6.3.5.5
   2 ATP + L-Glutamine + H2O + Bicarbonate => 2 ADP + Carbamoyl phosphate + L-Glutamate + 2 H+ + Phosphate  (cytosol)
   Genes: WP_056963919.1 and WP_056963922.1

16. Putrescine Transaminase, EC 2.6.1.82
   2-Oxoglutarate + Putrescine => 4-Aminobutanal + L-Glutamate  (cytosol)
   Genes: WP_056963544.1

17. Aminobutyraldehyde dehydrogenase, EC 1.2.1.3
   4-Aminobutanal + H2O + NAD+ => 4-Aminobutanoate + 2 H+ + NADH  (cytosol)

18. 4-aminobutyrate transaminase, EC 2.6.1.19
   4-Aminobutanoate + 2-Oxoglutarate => L-Glutamate + Succinic semialdehyde  (cytosol)

19. Succinate-semialdehyde dehydrogenase (NAD), EC 1.2.1.24
   H2O + NAD+ + Succinic semialdehyde => 2 H+ + NADH + Succinate  (cytosol)
   Genes: WP_056963219.1 or WP_056965251.1

20. Succinate-semialdehyde dehydrogenase (NADP), EC 1.2.1.79
   H2O + NADP+ + Succinic semialdehyde => 2 H+ + NADPH + Succinate  (cytosol)
   Genes: WP_056965251.1

Genes: WP_056964996.1, WP_054715332.1, WP_056964998.1, WP_054715329.1, WP_056965033.1, WP_054716801.1, WP_056963919.1, WP_056963922.1, WP_056963814.1, WP_054716586.1, WP_056965000.1, WP_056963544.1, WP_056965074.1, WP_056963219.1, WP_056965251.1

Subsystem: Arginine and proline metabolism